Regulon: Carubv10020645m.g targets
Species: Capsella rubella
Database: PlantRegMap
Method: promoter scan with the factor's binding motif, no further support

Genes with the motif in their promoter (195):
Carubv10000501m.g, Carubv10000790m.g, Carubv10000942m.g, Carubv10001225m.g, Carubv10001234m.g, Carubv10001679m.g, Carubv10001725m.g, Carubv10001755m.g, Carubv10001919m.g, Carubv10001999m.g, Carubv10002097m.g, Carubv10002432m.g, Carubv10002595m.g, Carubv10002620m.g, Carubv10002636m.g, Carubv10002771m.g, Carubv10002784m.g, Carubv10002819m.g, Carubv10003087m.g, Carubv10003178m.g, Carubv10003621m.g, Carubv10003699m.g, Carubv10003794m.g, Carubv10003814m.g, Carubv10004121m.g,
Carubv10004153m.g, Carubv10004273m.g, Carubv10004355m.g, Carubv10004804m.g, Carubv10005158m.g, Carubv10005413m.g, Carubv10005531m.g, Carubv10005824m.g, Carubv10006095m.g, Carubv10006183m.g, Carubv10006232m.g, Carubv10006640m.g, Carubv10006801m.g, Carubv10006875m.g, Carubv10006964m.g, Carubv10006965m.g, Carubv10007010m.g, Carubv10007103m.g, Carubv10007132m.g, Carubv10007133m.g, Carubv10007477m.g, Carubv10007714m.g, Carubv10008057m.g, Carubv10008138m.g, Carubv10008162m.g,
Carubv10008198m.g, Carubv10009047m.g, Carubv10009053m.g, Carubv10009134m.g, Carubv10009206m.g, Carubv10009637m.g, Carubv10009683m.g, Carubv10009784m.g, Carubv10009949m.g, Carubv10010082m.g, Carubv10010258m.g, Carubv10010270m.g, Carubv10010351m.g, Carubv10010469m.g, Carubv10010650m.g, Carubv10010876m.g, Carubv10011048m.g, Carubv10011219m.g, Carubv10011370m.g, Carubv10011388m.g, Carubv10011565m.g, Carubv10011769m.g, Carubv10011864m.g, Carubv10011959m.g, Carubv10012117m.g,
Carubv10012199m.g, Carubv10012443m.g, Carubv10012450m.g, Carubv10012685m.g, Carubv10012934m.g, Carubv10013154m.g, Carubv10013163m.g, Carubv10013331m.g, Carubv10013730m.g, Carubv10013897m.g, Carubv10013919m.g, Carubv10013927m.g, Carubv10014019m.g, Carubv10014167m.g, Carubv10014377m.g, Carubv10014463m.g, Carubv10014577m.g, Carubv10014599m.g, Carubv10014714m.g, Carubv10014728m.g, Carubv10014743m.g, Carubv10014943m.g, Carubv10014966m.g, Carubv10015017m.g, Carubv10015030m.g,
Carubv10015037m.g, Carubv10015281m.g, Carubv10015370m.g, Carubv10015379m.g, Carubv10015590m.g, Carubv10015592m.g, Carubv10015756m.g, Carubv10015788m.g, Carubv10015816m.g, Carubv10015822m.g, Carubv10016030m.g, Carubv10016075m.g, Carubv10016185m.g, Carubv10016194m.g, Carubv10016216m.g, Carubv10016408m.g, Carubv10016627m.g, Carubv10016950m.g, Carubv10016956m.g, Carubv10017127m.g, Carubv10017297m.g, Carubv10017321m.g, Carubv10017560m.g, Carubv10017580m.g, Carubv10017693m.g,
Carubv10017891m.g, Carubv10017899m.g, Carubv10017985m.g, Carubv10018124m.g, Carubv10018451m.g, Carubv10018602m.g, Carubv10018819m.g, Carubv10018913m.g, Carubv10019007m.g, Carubv10019133m.g, Carubv10019235m.g, Carubv10019340m.g, Carubv10019398m.g, Carubv10020111m.g, Carubv10020144m.g, Carubv10020197m.g, Carubv10020537m.g, Carubv10020694m.g, Carubv10020700m.g, Carubv10021211m.g, Carubv10021260m.g, Carubv10021389m.g, Carubv10021437m.g, Carubv10021572m.g, Carubv10021769m.g,
Carubv10022094m.g, Carubv10022214m.g, Carubv10022280m.g, Carubv10022485m.g, Carubv10022566m.g, Carubv10022626m.g, Carubv10022783m.g, Carubv10022846m.g, Carubv10022967m.g, Carubv10023314m.g, Carubv10023542m.g, Carubv10023583m.g, Carubv10023658m.g, Carubv10023810m.g, Carubv10023839m.g, Carubv10023869m.g, Carubv10024054m.g, Carubv10024113m.g, Carubv10024483m.g, Carubv10024839m.g, Carubv10025239m.g, Carubv10025418m.g, Carubv10025526m.g, Carubv10025592m.g, Carubv10025603m.g,
Carubv10025691m.g, Carubv10026124m.g, Carubv10026413m.g, Carubv10026454m.g, Carubv10026579m.g, Carubv10026589m.g, Carubv10026739m.g, Carubv10027100m.g, Carubv10027198m.g, Carubv10027261m.g, Carubv10027767m.g, Carubv10027812m.g, Carubv10027957m.g, Carubv10027975m.g, Carubv10028000m.g, Carubv10028099m.g, Carubv10028163m.g, Carubv10028218m.g, Carubv10028227m.g, Carubv10028359m.g
